RNA biosynthesis > RNA polymerase II-dependent transcription > transcription initiation > TFIIa basal transcription factor heterodimer > large subunit
Elaeis guineensis, MapMan bin assignment (PLAZA 5.0)

Identifier: 15.3.3.1.1
Parent bin: RNA biosynthesis > RNA polymerase II-dependent transcription > transcription initiation > TFIIa basal transcription factor heterodimer

Genes assigned to this bin (3):
- p5.00_sc00069_p0023
- p5.00_sc00099_p0019
- p5.00_sc01271_p0001
